purine deoxyribonucleosides salvage in Chlorella ohadii
Subsystem of Chlorella Ohadii GEM (fayazsoleymani/c_ohadii_GEM), a genome-scale metabolic model of Chlorella ohadii. It holds 5 reactions and 12 genes.

1. 2'-deoxyadenosine kinase;2'-deoxyadenosine kinase (ATP) (DEOXYADENOSINE-KINASE-RXN), EC 2.7.1.74, 2.7.1.76, 2.7.1.145
   ATP + 2'-deoxyadenosine → ADP + dAMP + H+  (mitochondrion)
   Genes: KAI7842119.1

2. dGDP kinase (DGDPKIN-RXN), EC 2.7.4.6
   dGDP + ATP → dGTP + ADP  (cytoplasm)
   Genes: (KAI7844367.1 and KAI7845218.1 and KAI7845554.1) or KAI7839914.1 or KAI7840054.1

3. 5-amino-6-(D-ribitylamino)uracil--L-tyrosine 4-methylphenol transferase (RXN-19229), EC 2.5.1.147
   S-adenosyl-L-methionine + L-tyrosine + 5-amino-6-(D-ribitylamino)uracil → 2-iminoacetate + 5-amino-5-(4-hydroxybenzyl)-6-(D-ribitylimino)-5,6-dihydrouracil + 2 H+ + 5'-deoxyadenosine + L-methionine  (cytoplasm)
   Genes: KAI7836736.1

4. uracil phosphoribosyltransferase (URACIL-PRIBOSYLTRANS-RXN), EC 2.4.2.9
   5-phospho-alpha-D-ribose 1-diphosphate + uracil → diphosphate + UMP  (cytoplasm)
   Genes: KAI7845573.1 or KAI7839002.1

5. 2,3-bisphosphoglycerate-independent phosphoglycerate mutase;2,3-bisphosphoglycerate-dependent phosphoglycerate mutase;cofactor-independent phosphoglycerate mutase (3PGAREARR-RXN), EC 5.4.2.12
   2-phospho-D-glycerate → 3-phospho-D-glycerate  (cytoplasm)
   Genes: KAI7842857.1 or KAI7837955.1 or KAI7845742.1